Regulon: Vang0164s00290 targets
Species: Vigna angularis
Database: PlantRegMap
Method: promoter motif matches that lie in conserved elements or pass the FunTFBS conservation filter

Targets with a functional binding site (FunTFBS) (18):
Vang11g11430, Vang07g06630, Vang0182s00500, Vang10g04320, Vang06g07830, Vang04g07080, Vang0045ss00460, Vang09g04620, Vang0205s00220, Vang0030ss00090, Vang03g11940, Vang04g17850, Vang11g09060, Vang05g02100, Vang11g10480, Vang03g05530, Vang04g17430, Vang0022ss04560

Targets with a motif in a conserved element (87):
Vang01g04680 Vang06g15930 Vang09g00760 Vang11g14730 Vang0562s00030 Vang09g03170 Vang0013ss00960 Vang06g15920 Vang02g07210 Vang06g08840 Vang0021ss01270 Vang09g06060 Vang06g20680 Vang03g04490 Vang06g08170 Vang09g05670 Vang0039ss00780 Vang01g15770 Vang04g07990 Vang05g00440 Vang0279s00120 Vang04g12800 Vang0017s00920 Vang05g02050 Vang05g04840
Vang06g24060 Vang0273s00050 Vang08g00770 Vang06g09650 Vang04g05960 Vang11g19020 Vang0173s00170 Vang06g04490 Vang07g04590 Vang09g04990 Vang0057s00280 Vang11g01490 Vang02g07900 Vang10g01930 Vang07g01350 Vang0013ss00670 Vang0021ss00460 Vang02g04080 Vang06g05350 Vang06g16210 Vang0069ss01390 Vang0010ss00340 Vang0017s01080 Vang05g04560 Vang07g07830
Vang03g09990 Vang0364s00180 Vang01g18600 Vang0174s00240 Vang03g09900 Vang03g04180 Vang03g04140 Vang03g15570 Vang0057ss01870 Vang0063ss00650 Vang11g15150 Vang06g01030 Vang11g01860 Vang0087s00250 Vang11g14750 Vang10g03720 Vang0286s00030 Vang04g05910 Vang02g07970 Vang0045ss01810 Vang0308s00020 Vang07g02430 Vang0022ss00140 Vang01g01550 Vang03g06140
Vang0137s00080 Vang0011ss00220 Vang0069ss01160 Vang07g00380 Vang0071ss00750 Vang0878s00010 Vang0278s00010 Vang0960s00020 Vang04g13980 Vang04g02250 Vang11g10520 Vang0496s00050
